# Pyrimidine metabolism - Candidatus Nanohalobium constans
KEGG pathway ncon00240
Organism: Candidatus Nanohalobium constans (Prokaryotes > Archaea > Nanohalarchaeota > Nanohalobium)
Projected from a reference pathway through KEGG orthologs, so not all of it need apply to this organism.
Class: Metabolism > Nucleotide metabolism

[Pyrimidine ribonucleotide biosynthesis, UMP => UDP/UTP,CDP/CTP (module M00052, complete in this genome)]
1. UMP <=> UDP. ATP + UMP <=> ADP + UDP (R00158, EC 2.7.4.22). Catalysed by uridylate kinase: pyrH (LC1Nh_0292).
2. UDP <=> UTP. ATP + UDP <=> ADP + UTP (R00156, EC 2.7.4.6). Catalysed by nucleoside-diphosphate kinase: ndk (LC1Nh_0198).
3. UTP => CTP. ATP + UTP + Ammonia <=> ADP + Orthophosphate + CTP (R00571, EC 6.3.4.2). Catalysed by CTP synthase: pyrG (LC1Nh_0446). Alternatively: ATP + UTP + L-Glutamine + H2O <=> ADP + Orthophosphate + CTP + L-Glutamate (R00573, EC 6.3.4.2). Catalysed by CTP synthase: pyrG.
4. CTP <=> CDP. ATP + CDP <=> ADP + CTP (R00570, EC 2.7.4.6). Catalysed by nucleoside-diphosphate kinase: ndk.

[Pyrimidine deoxyribonucleotide biosynthesis, UDP => dTTP (module M00938, partly present)]
1. UDP => dUDP. dUDP + Thioredoxin disulfide + H2O <=> Thioredoxin + UDP (R02018, EC 1.17.4.1). Catalysed by ribonucleoside-diphosphate reductase alpha chain: nrdA (LC1Nh_0497).
2. dUDP <=> dUTP. ATP + dUDP <=> ADP + dUTP (R02331, EC 2.7.4.6). Catalysed by nucleoside-diphosphate kinase: ndk.
3. dUTP => dUMP. dUTP + H2O <=> dUMP + Diphosphate (R02100, EC 3.6.1.23). Catalysed by dUTP diphosphatase: dut (LC1Nh_0172).
4. dUMP => dTMP. dUMP + 5,10-Methylenetetrahydrofolate <=> Dihydrofolate + dTMP (R02101, EC 2.1.1.45). Catalysed by thymidylate synthase: thyA (LC1Nh_0155).
5. dTMP => dTDP. ATP + dTMP <=> ADP + dTDP (R02094, EC 2.7.4.9). Catalysed by dTMP kinase: tmk (LC1Nh_0161).
6. dTDP <=> dTTP. ATP + dTDP <=> ADP + dTTP (R02093, EC 2.7.4.6). Catalysed by nucleoside-diphosphate kinase: ndk.

[Deoxyribonucleotide biosynthesis, ADP/GDP/CDP/UDP => dATP/dGTP/dCTP/dUTP (module M00053, partly present)]
1. ADP => dADP. dADP + Thioredoxin disulfide + H2O <=> Thioredoxin + ADP (R02017, EC 1.17.4.1). Catalysed by ribonucleoside-diphosphate reductase alpha chain: nrdA.
2. dADP => dATP. ATP + dADP <=> ADP + dATP (R01137, EC 2.7.4.6). Catalysed by nucleoside-diphosphate kinase: ndk.
3. New starting compound: GDP => dGDP. dGDP + Thioredoxin disulfide + H2O <=> GDP + Thioredoxin (R02019, EC 1.17.4.1). Catalysed by ribonucleoside-diphosphate reductase alpha chain: nrdA.
4. dGDP => dGTP. ATP + dGDP <=> ADP + dGTP (R01857, EC 2.7.4.6). Catalysed by nucleoside-diphosphate kinase: ndk.
5. New starting compound: CDP => dCDP. dCDP + Thioredoxin disulfide + H2O <=> Thioredoxin + CDP (R02024, EC 1.17.4.1). Catalysed by ribonucleoside-diphosphate reductase alpha chain: nrdA.
6. dCDP <=> dCTP. ATP + dCDP <=> ADP + dCTP (R02326, EC 2.7.4.6). Catalysed by nucleoside-diphosphate kinase: ndk.
7. New starting compound: UDP => dUDP. Reaction R02018 (nrdA), as in step 1 of module M00938.
8. dUDP <=> dUTP. Reaction R02331 (ndk), as in step 2 of module M00938.

[Further reactions]
  dUMP => dUDP. ATP + dUMP <=> ADP + dUDP (R02098, EC 2.7.4.9). Catalysed by dTMP kinase: tmk.
  CMP <=> CDP. ATP + CMP <=> ADP + CDP (R00512, EC 2.7.4.25). Catalysed by CMP/dCMP kinase: cmk (LC1Nh_1127).
  dCMP <=> dCDP. ATP + dCMP <=> ADP + dCDP (R01665, EC 2.7.4.25). Catalysed by CMP/dCMP kinase: cmk.
  2'-Deoxy-5-hydroxymethylcytidine-5'-diphosphate => 2'-Deoxy-5-hydroxymethylcytidine-5'-triphosphate. 2'-Deoxy-5-hydroxymethylcytidine-5'-diphosphate + ATP <=> 2'-Deoxy-5-hydroxymethylcytidine-5'-triphosphate + ADP (R00139, EC 2.7.4.6). Catalysed by nucleoside-diphosphate kinase: ndk.
  dCTP => dUTP. dCTP + H2O <=> dUTP + Ammonia (R02325, EC 3.5.4.13). Catalysed by dCTP deaminase: dcd (LC1Nh_0376).

[Compounds on the reference map, across all species]
UDP; DNA; RNA; CMP; CTP; L-Glutamine; UTP; Urea; beta-Alanine; UMP; Uracil; CDP; 5-Phospho-alpha-D-ribose 1-diphosphate; Carbamoyl phosphate; Thymine; Thymidine; 3-Oxopropanoate; dCMP; Orotate; Uridine; (S)-Dihydroorotate; dTDP; dTMP; dUMP; Cytosine; Malonate; 5,6-Dihydrouracil; N-Carbamoyl-L-aspartate; dCTP; dTTP; dUTP; Cytidine; Deoxyuridine; 2-Deoxy-D-ribose 1-phosphate; dCDP; Barbiturate; Deoxycytidine; 3',5'-Cyclic CMP; 3-Hydroxypropanoate; Orotidine 5'-phosphate; Pseudouridine 5'-phosphate; (R)-3-Amino-2-methylpropanoate; dUDP; 3'-UMP; Carbamate; Pseudouridine; Methylmalonate; 2',3'-Cyclic CMP; 2',3'-Cyclic UMP; 5-Methylcytosine; 3-Ureidopropionate; 5-Hydroxymethyldeoxycytidylate; 5-Methylbarbiturate; 3'-CMP; P1,P4-Bis(5'-uridyl) tetraphosphate; 2'-Deoxy-5-hydroxymethylcytidine-5'-diphosphate; 2'-Deoxy-5-hydroxymethylcytidine-5'-triphosphate; 3-Oxo-3-ureidopropanoate; (Z)-3-Ureidoacrylate peracid; (Z)-3-Peroxyaminoacrylate; Aminoacrylate; Ureidoacrylate; 3-Oxo-3-ureidoisobutyrate; (R)-5,6-Dihydrothymine; (R)-3-Ureidoisobutyrate; 3',5'-Cyclic UMP

[Modules complete in this genome]
  Pyrimidine ribonucleotide biosynthesis, UMP => UDP/UTP,CDP/CTP (M00052)

[Related pathways]
  Pentose phosphate pathway; Alanine, aspartate and glutamate metabolism; Valine, leucine and isoleucine degradation
